Multi-process regulation > TOR (Target Of Rapamycin) signalling > TOR kinase substrates > S6K-dependent protein translation regulator (MRF)
Setaria viridis, MapMan bin assignment (PLAZA 5.0)

Identifier: 27.10.2.2
Parent bin: Multi-process regulation > TOR (Target Of Rapamycin) signalling > TOR kinase substrates

Genes assigned to this bin (3):
- LOC117840202 (MA3 DOMAIN-CONTAINING TRANSLATION REGULATORY FACTOR 2)
- LOC117861329 (MA3 DOMAIN-CONTAINING TRANSLATION REGULATORY FACTOR 1)
- LOC117862934 (MA3 DOMAIN-CONTAINING TRANSLATION REGULATORY FACTOR 1)
